Organism: Extensimonas vulgaris. Proteins placed by automatic annotation (unreviewed entries).

Sub-pathway: L-histidine from 5-phospho-alpha-D-ribose 1-diphosphate
Step 1 of 9: ATP phosphoribosyltransferase (EC 2.4.2.17). Genes: hisG (DFR45_11110, A0A369AF99)
  1-(5-phospho-beta-D-ribosyl)-ATP + diphosphate = 5-phospho-alpha-D-ribose 1-diphosphate + ATP [RHEA:18473]
Step 2 of 9: phosphoribosyl-ATP diphosphatase (EC 3.6.1.31). Genes: hisE (DFR45_11123, A0A369AHR7)
  1-(5-phospho-beta-D-ribosyl)-ATP + H2O = 1-(5-phospho-beta-D-ribosyl)-5'-AMP + diphosphate + H(+) [RHEA:22828]
Step 3 of 9: phosphoribosyl-AMP cyclohydrolase (EC 3.5.4.19); phosphoribosyl-ATP diphosphatase (EC 3.6.1.31). Genes: hisI (DFR45_11122, A0A369AFE1)
  1-(5-phospho-beta-D-ribosyl)-5'-AMP + H2O = 1-(5-phospho-beta-D-ribosyl)-5-[(5-phospho-beta-D-ribosylamino)methylideneamino]imidazole-4-carboxamide [RHEA:20049]
  1-(5-phospho-beta-D-ribosyl)-ATP + H2O = 1-(5-phospho-beta-D-ribosyl)-5'-AMP + diphosphate + H(+) [RHEA:22828]
Step 4 of 9: 1-(5-phosphoribosyl)-5-[(5-phosphoribosylamino)methylideneamino]imidazole-4-carboxamide isomerase (EC 5.3.1.16). Genes: hisA (DFR45_11117, A0A369AEP9)
  1-(5-phospho-beta-D-ribosyl)-5-[(5-phospho-beta-D-ribosylamino)methylideneamino]imidazole-4-carboxamide = 5-[(5-phospho-1-deoxy-D-ribulos-1-ylimino)methylamino]-1-(5-phospho-beta-D-ribosyl)imidazole-4-carboxamide [RHEA:15469]
Step 5 of 9: imidazole glycerol-phosphate synthase (EC 4.3.2.10). Genes: hisF (DFR45_11121, A0A369AK67)
  5-[(5-phospho-1-deoxy-D-ribulos-1-ylimino)methylamino]-1-(5-phospho-beta-D-ribosyl)imidazole-4-carboxamide + L-glutamine = D-erythro-1-(imidazol-4-yl)glycerol 3-phosphate + 5-amino-1-(5-phospho-beta-D-ribosyl)imidazole-4-carboxamide + L-glutamate + H(+) [RHEA:24793]
Step 5 of 9: imidazole glycerol-phosphate synthase (EC 4.3.2.10); glutaminase (EC 3.5.1.2). Genes: hisH (DFR45_11116, A0A369AER8)
  5-[(5-phospho-1-deoxy-D-ribulos-1-ylimino)methylamino]-1-(5-phospho-beta-D-ribosyl)imidazole-4-carboxamide + L-glutamine = D-erythro-1-(imidazol-4-yl)glycerol 3-phosphate + 5-amino-1-(5-phospho-beta-D-ribosyl)imidazole-4-carboxamide + L-glutamate + H(+) [RHEA:24793]
  L-glutamine + H2O = L-glutamate + NH4(+) [RHEA:15889]
Step 6 of 9: imidazoleglycerol-phosphate dehydratase (EC 4.2.1.19). Genes: hisB (DFR45_11115, A0A369AHK3)
  D-erythro-1-(imidazol-4-yl)glycerol 3-phosphate = 3-(imidazol-4-yl)-2-oxopropyl phosphate + H2O [RHEA:11040]
Step 7 of 9: histidinol-phosphate transaminase (EC 2.6.1.9). Genes: hisC (DFR45_11114, A0A369AI45)
  L-histidinol phosphate + 2-oxoglutarate = 3-(imidazol-4-yl)-2-oxopropyl phosphate + L-glutamate [RHEA:23744]
Step 9 of 9: histidinol dehydrogenase (EC 1.1.1.23). Genes: hisD (DFR45_11111, A0A369AK58)
  L-histidinol + 2 NAD(+) + H2O = L-histidine + 2 NADH + 3 H(+) [RHEA:20641]

Not placed at a step:
Other members. Genes: hisZ (DFR45_102153, A0A369AMX9)

Pathway: L-histidine biosynthesis (amino-acid biosynthesis) in Extensimonas vulgaris.
